Pentose and glucuronate interconversion in Yersinia thracica

Class: Carbohydrate metabolism. Proteins placed by automatic annotation (unreviewed entries).

Member: glucuronate isomerase (EC 5.3.1.12). Genes: uxaC (ERS008472_00244, A0A0T9NDD1)
  D-glucuronate = D-fructuronate [RHEA:13049]
  aldehydo-D-galacturonate = keto-D-tagaturonate [RHEA:27702]
Member: tagaturonate reductase (EC 1.1.1.58). Genes: uxaB (ERS008472_00245, A0A0T9ND52)
  D-altronate + NAD(+) = keto-D-tagaturonate + NADH + H(+) [RHEA:17813]
Member: mannonate dehydratase (EC 4.2.1.8). Genes: uxuA (ERS008472_01061, A0A0T9NSR6)
  D-mannonate = 2-dehydro-3-deoxy-D-gluconate + H2O [RHEA:20097]
